A KEGG organism pathway
Organism: Brucella pseudogrignonensis (Prokaryotes > Bacteria > Alphaproteobacteria > Brucella)
The steps and any description are KEGG's general ones. This genome's genes are matched to them by orthology.

[Interactions and regulation (reference wiring, genes placed by orthology)]
* Key: -> activation, -| inhibition, => induced expression, =| repressed expression, --- binding, -+- dissociation, ..> indirect effect, -/- lost interaction, ... state change.
* Sulfate/Thiosulfate is linked to the complex of A8A54_00310 [cysA] + A8A54_00305 [cysW]/A8A54_06270 [cysW] + A8A54_00300 [cysU]/A8A54_06275 [cysU] + A8A54_06280 [cysP] (relation type not given)
* Orthophosphate is linked to the complex of A8A54_17975 [pstB] + A8A54_17970 [pstA] + A8A54_17965 [pstC] + A8A54_17960 [pstS] (relation type not given)
* Orthophosphoric monoester is linked to the complex of A8A54_05070 [phnC] + A8A54_05055 [phnE]/A8A54_05060 [phnE] + A8A54_05065 [phnD]/A8A54_12700 [phnD] (relation type not given)
* Taurine is linked to the complex of A8A54_15840 [tauB] + A8A54_15845 [tauC] + A8A54_15835 [tauA] (relation type not given)
* Alkanesulfonate is linked to the complex of A8A54_13635 [ssuB]/A8A54_22665 [ssuB] + A8A54_13630 [ssuC]/A8A54_22660 [ssuC] + A8A54_13625 [ssuA]/A8A54_22655 [ssuA] (relation type not given)
* 4-Amino-5-hydroxymethyl-2-methylpyrimidine/N-Formyl-4-amino-5-aminomethyl-2-methylpyrimidine is linked to the complex of A8A54_00780 [thiX] + A8A54_00790 [thiY] (relation type not given)
* L-Glutamate/L-Aspartate is linked to the complex of artP + A8A54_18965 [gltJ] + A8A54_18970 [gltK] + A8A54_18960 [gltI] (relation type not given)
* Octopine/Nopaline is linked to the complex of A8A54_10450 [occP]/A8A54_18740 [occP] + A8A54_10460 [occQ]/A8A54_18730 [occQ] + A8A54_10455 [occM]/A8A54_18735 [occM] + A8A54_10445 [occT]/A8A54_10490 [occT]/A8A54_18745 [occT] (relation type not given)
* Spermidine/Putrescine is linked to A8A54_22340 [potA] (relation type not given)
* Thiamine is linked to the complex of A8A54_08975 [thiQ] + A8A54_08970 [thiP] + A8A54_08965 [thiB] (relation type not given)
* Fe3+ is linked to the complex of A8A54_07630 [afuC] group (A8A54_07630 [afuC], A8A54_12710 [afuC], A8A54_14635 [afuC], A8A54_14720 [afuC], A8A54_15930 [afuC], A8A54_20120 [afuC], A8A54_21835 [afuC]) + A8A54_07635 [afuB] group (A8A54_07635 [afuB], A8A54_12705 [afuB], A8A54_14625 [afuB], A8A54_14725 [afuB], A8A54_15920 [afuB], A8A54_20125 [afuB], A8A54_21830 [afuB]) + A8A54_07640 [afuA] group (A8A54_07640 [afuA], A8A54_12685 [afuA], A8A54_12715 [afuA], A8A54_14630 [afuA], A8A54_14730 [afuA], A8A54_15925 [afuA], A8A54_20130 [afuA], A8A54_20145 [afuA], A8A54_21825 [afuA]) (relation type not given)
* Molybdate is linked to the complex of A8A54_11565 [modC] + A8A54_11560 [modB] + A8A54_11555 [modA] (relation type not given)
* L-Cystine is linked to the complex of A8A54_14560 [tcyC] + A8A54_14555 [tcyB] + A8A54_14550 [tcyA] (relation type not given)
* L-Amino acid is linked to the complex of A8A54_03205 [aapP]/A8A54_15745 [aapP] + A8A54_03200 [aapM] + A8A54_03195 [aapQ] + A8A54_03190 [aapJ] (relation type not given)
* Mannopine is linked to the complex of A8A54_12060 [attB] + A8A54_12050 [attA1] + A8A54_12065 [attC] + A8A54_12055 [attA2] (relation type not given)
* Putrescine is linked to the complex of A8A54_15050 [potI] + A8A54_15060 [potG] + A8A54_15065 [potF] + A8A54_15055 [potH] (relation type not given)
* Maltose/Maltodextrin is linked to A8A54_10550 [malK] group (A8A54_10550 [malK], A8A54_22695 [malK], A8A54_22820 [malK], A8A54_00905 [msmX], A8A54_01075 [msmX], A8A54_01140 [msmX], A8A54_07030 [msmX], A8A54_14585 [msmX], A8A54_14880 [msmX], A8A54_21080 [msmX], A8A54_23165 [msmX], A8A54_23170 [msmX], A8A54_23430 [msmX]) (relation type not given)
* Betaine/Choline/L-Proline is linked to the complex of A8A54_07455 [proV]/A8A54_14860 [proV] + A8A54_07450 [proW]/A8A54_14855 [proW] + A8A54_07445 [proX]/A8A54_14210 [proX]/A8A54_14850 [proX] (relation type not given)
* Betaine/Choline/L-Proline is linked to the complex of A8A54_20020 [opuA] + A8A54_20015 [opuBD]/A8A54_20025 [opuBD] + A8A54_20010 [opuC] (relation type not given)
* Galactose oligosaccharide/Cyclomaltodextrin/Maltodextrin is linked to A8A54_10550 [malK] group (relation type not given)
* L-Valine/L-Leucine/L-Isoleucine is linked to the complex of livF group (livF, A8A54_07920 [livF], A8A54_09090 [livF], A8A54_14190 [livF], A8A54_22025 [livF]) + A8A54_07915 [livG] group (A8A54_07915 [livG], A8A54_09095 [livG], A8A54_14185 [livG], A8A54_22020 [livG], A8A54_23040 [livG]) + A8A54_07930 [livM] group (A8A54_07930 [livM], A8A54_09100 [livM], A8A54_14180 [livM], A8A54_22015 [livM]) + A8A54_07925 [livH] group (A8A54_07925 [livH], A8A54_09105 [livH], A8A54_14175 [livH], A8A54_22010 [livH]) + A8A54_06090 [livK] group (A8A54_06090 [livK], A8A54_07910 [livK], A8A54_09075 [livK], A8A54_09080 [livK], A8A54_14170 [livK], A8A54_18390 [livK], A8A54_22005 [livK]) (relation type not given)
* Melibiose/Raffinose/Isomaltotriose is linked to the complex of A8A54_00905 [msmX] group (A8A54_00905 [msmX], A8A54_01075 [msmX], A8A54_01140 [msmX], A8A54_07030 [msmX], A8A54_14585 [msmX], A8A54_14880 [msmX], A8A54_21080 [msmX], A8A54_23165 [msmX], A8A54_23170 [msmX], A8A54_23430 [msmX]) + A8A54_22955 [msmG] + A8A54_22950 [msmF] + A8A54_22945 [msmE] (relation type not given)
* Mannitol/D-Sorbitol is linked to the complex of A8A54_10550 [malK] group + A8A54_22815 [smoG] + A8A54_22810 [smoF] + A8A54_22805 [smoE] (relation type not given)
* D-Methionine is linked to the complex of A8A54_07945 [metN]/A8A54_14465 [metN] + A8A54_07950 [metI]/A8A54_14460 [metI] + A8A54_04355 [metQ] group (A8A54_04355 [metQ], A8A54_07940 [metQ], A8A54_14470 [metQ], A8A54_18135 [metQ]) (relation type not given)
* Sucrose/Maltose/alpha,alpha-Trehalose is linked to A8A54_22975 [aglK] group (A8A54_22975 [aglK], A8A54_00905 [msmX], A8A54_01075 [msmX], A8A54_01140 [msmX], A8A54_07030 [msmX], A8A54_14585 [msmX], A8A54_14880 [msmX], A8A54_21080 [msmX], A8A54_23165 [msmX], A8A54_23170 [msmX], A8A54_23430 [msmX]) (relation type not given)
* Oligopeptide is linked to the complex of A8A54_13870 [oppF] + A8A54_13865 [oppC] + A8A54_13860 [oppB] + A8A54_13850 [oppA]/A8A54_13855 [oppA] (relation type not given)
* Dipeptide/Heme/5-Aminolevulinate is linked to the complex of A8A54_07460 [dppF] + A8A54_07470 [dppC] + A8A54_07475 [dppB] + A8A54_07480 [dppA]/A8A54_12955 [dppA]/A8A54_21985 [dppA] (relation type not given)
* alpha,alpha-Trehalose/Maltose is linked to the complex of A8A54_10550 [malK]/A8A54_22695 [malK]/A8A54_22820 [malK] + A8A54_22690 [thuG] + A8A54_22685 [thuF] (relation type not given)
* Cellobiose is linked to A8A54_00905 [msmX] group (relation type not given)
* alpha-1,5-L-Arabinobiose/alpha-1,5-L-Arabinotriose/alpha-1,5-L-Arabinotetraose is linked to A8A54_00905 [msmX] group (relation type not given)
* Chitobiose is linked to A8A54_00905 [msmX] group (relation type not given)
* Phospholipid is linked to the complex of A8A54_04720 [mlaF] + A8A54_04715 [mlaE] + A8A54_04725 [mlaD] (relation type not given)
* D-Glucose/D-Mannose is linked to the complex of A8A54_00905 [msmX] group + A8A54_14590 [gtsC] + A8A54_14595 [gtsB] + A8A54_14600 [gtsA] (relation type not given)
* Adenosine/Inosine/Uridine is linked to the complex of A8A54_10220 [bmpA] group (A8A54_10220 [bmpA], A8A54_11215 [bmpA], A8A54_13275 [bmpA], A8A54_16120 [bmpA]) + A8A54_10240 [nupC] group (A8A54_10240 [nupC], A8A54_11200 [nupC], A8A54_13270 [nupC], A8A54_16135 [nupC]) + A8A54_10230 [nupA] group (A8A54_10230 [nupA], A8A54_11210 [nupA], A8A54_13260 [nupA], A8A54_16125 [nupA]) + A8A54_10235 [nupB] group (A8A54_10235 [nupB], A8A54_11205 [nupB], A8A54_13265 [nupB], A8A54_16130 [nupB]) (relation type not given)
* D-Xylose is linked to the complex of A8A54_10090 [xylG] + A8A54_10085 [xylH] + A8A54_10095 [xylF] (relation type not given)
* AI-2/D-Ribose/D-Xylose is linked to the complex of A8A54_10140 [rbsA] group (A8A54_10140 [rbsA], A8A54_12420 [rbsA], A8A54_12425 [rbsA], A8A54_14965 [rbsA], A8A54_15710 [rbsA], A8A54_16225 [rbsA], A8A54_16275 [rbsA], A8A54_20100 [rbsA], A8A54_22785 [rbsA]) + A8A54_10135 [rbsC] group (A8A54_10135 [rbsC], A8A54_12410 [rbsC], A8A54_12415 [rbsC], A8A54_14970 [rbsC], A8A54_14975 [rbsC], A8A54_15705 [rbsC], A8A54_16220 [rbsC], A8A54_16270 [rbsC], A8A54_16280 [rbsC], A8A54_20095 [rbsC], A8A54_22780 [rbsC]) + A8A54_10130 [rbsB] group (A8A54_10130 [rbsB], A8A54_12430 [rbsB], A8A54_14960 [rbsB], A8A54_15715 [rbsB], A8A54_16230 [rbsB], A8A54_16285 [rbsB], A8A54_20105 [rbsB], A8A54_22790 [rbsB]) (relation type not given)
* D-Galactofuranose is linked to the complex of A8A54_07850 [ytfQ] + A8A54_07855 [ytfR] + A8A54_07860 [ytfT]/A8A54_07865 [ytfT] (relation type not given)
* D-Fructose is linked to the complex of A8A54_12215 [frcA] + A8A54_12210 [frcC] + A8A54_12205 [frcB] (relation type not given)
* D-Rhamnose is linked to the complex of A8A54_13910 [rhaT] + A8A54_13920 [rhaQ] + A8A54_13915 [rhaP] + A8A54_13905 [rhaS] (relation type not given)
* Erythritol is linked to the complex of A8A54_12285 [eryE]/A8A54_12335 [eryE] + A8A54_12290 [eryF]/A8A54_12330 [eryF] + A8A54_12295 [eryG]/A8A54_12345 [eryG] (relation type not given)
* Xylitol is linked to the complex of A8A54_16540 [xltA] + A8A54_16535 [xltB] + A8A54_16530 [xltC] (relation type not given)
* sn-Glycerol 3-phosphate is linked to the complex of ugpC/A8A54_14380 [ugpC] + A8A54_10940 [ugpE]/A8A54_14375 [ugpE] + A8A54_10935 [ugpA]/A8A54_14370 [ugpA] + A8A54_10930 [ugpB]/A8A54_14365 [ugpB] (relation type not given)

[Genes]
* A8A54_06280: thiosulfate transporter subunit [K02048]
* A8A54_00295: sulfate transporter subunit [K23163]
* A8A54_00300: sulfate ABC transporter permease subunit CysT [K02046]
* A8A54_06275: sulfate ABC transporter permease subunit CysT [K02046]
* A8A54_00305: sulfate ABC transporter permease subunit CysW [K02047]
* A8A54_06270: sulfate ABC transporter permease subunit CysW [K02047]
* A8A54_00310: sulfate ABC transporter ATP-binding protein [K02045; EC 7.3.2.3]
* A8A54_15835: taurine ABC transporter substrate-binding protein [K15551]
* A8A54_15845: taurine ABC transporter permease [K15552]
* A8A54_15840: nitrate ABC transporter ATP-binding protein [K10831; EC 7.6.2.7]
* A8A54_13625: ABC transporter substrate-binding protein [K15553]
* A8A54_22655: ABC transporter substrate-binding protein [K15553]
* A8A54_13630: sulfonate ABC transporter permease [K15554]
* A8A54_22660: ABC transporter permease [K15554]
* A8A54_13635: ABC transporter [K15555; EC 7.6.2.14]
* A8A54_22665: nitrate ABC transporter ATP-binding protein [K15555; EC 7.6.2.14]
* A8A54_00790: ABC transporter ATP-binding protein [K15598]
* A8A54_00780: ABC transporter permease [K15599]
* A8A54_11555: molybdate ABC transporter substrate-binding protein [K02020]
* A8A54_11560: molybdate ABC transporter permease [K02018]
* A8A54_11565: molybdenum ABC transporter ATP-binding protein [K02017; EC 7.3.2.5]
* A8A54_07640: ABC transporter substrate-binding protein [K02012]
* A8A54_12685: histidine kinase [K02012]
* A8A54_12715: ABC transporter substrate-binding protein [K02012]
* A8A54_14630: iron ABC transporter substrate-binding protein [K02012]
* A8A54_14730: iron ABC transporter substrate-binding protein [K02012]
* A8A54_15925: ABC transporter substrate-binding protein [K02012]
* A8A54_20130: ABC transporter substrate-binding protein [K02012]
* A8A54_20145: ABC transporter substrate-binding protein [K02012]
* A8A54_21825: ABC transporter substrate-binding protein [K02012]
* A8A54_07635: ABC transporter permease [K02011]
* A8A54_12705: ABC transporter permease [K02011]
* A8A54_14625: iron ABC transporter permease [K02011]
* A8A54_14725: iron ABC transporter permease [K02011]
* A8A54_15920: ABC transporter permease [K02011]
* A8A54_20125: spermidine/putrescine ABC transporter permease [K02011]
* A8A54_21830: ABC transporter permease [K02011]
* A8A54_07630: spermidine/putrescine ABC transporter ATP-binding protein [K02010; EC 7.2.2.7]
* A8A54_12710: ABC transporter ATP-binding protein [K02010; EC 7.2.2.7]
* A8A54_14635: iron ABC transporter ATP-binding protein [K02010; EC 7.2.2.7]
* A8A54_14720: sugar ABC transporter substrate-binding protein [K02010; EC 7.2.2.7]
* A8A54_15930: Fe3+/spermidine/putrescine ABC transporter ATP-binding protein [K02010; EC 7.2.2.7]
* A8A54_20120: lipase [K02010; EC 7.2.2.7]
* A8A54_21835: spermidine/putrescine ABC transporter ATP-binding protein [K02010; EC 7.2.2.7]
* A8A54_08965: thiamine ABC transporter substrate binding subunit [K02064]
* A8A54_08970: thiamine/thiamine pyrophosphate ABC transporter, permease protein [K02063]
* A8A54_08975: thiamine ABC transporter, ATP-binding protein [K02062; EC 7.6.2.15]
* A8A54_22340: Fe3+/spermidine/putrescine ABC transporter ATP-binding protein [K11072; EC 7.6.2.11]
* A8A54_15065: spermidine/putrescine ABC transporter substrate-binding protein PotF [K11073]
* A8A54_15050: spermidine/putrescine ABC transporter permease [K11074]
* A8A54_15055: putrescine/spermidine ABC transporter permease [K11075]
* A8A54_15060: ABC transporter ATP-binding protein [K11076; EC 7.6.2.16]
* A8A54_12065: ABC transporter substrate-binding protein [K11077]
* A8A54_12060: ABC transporter permease [K11078]
* A8A54_12055: ABC transporter permease [K11079]
* A8A54_12050: spermidine/putrescine ABC transporter ATP-binding protein [K11080]
* A8A54_07445: glycine/betaine ABC transporter substrate-binding protein [K02002]
* A8A54_14210: glycine/betaine ABC transporter substrate-binding protein [K02002]
* A8A54_14850: glycine/betaine ABC transporter substrate-binding protein [K02002]
* A8A54_07450: choline ABC transporter permease subunit [K02001]
* A8A54_14855: glycine/betaine ABC transporter [K02001]
* A8A54_07455: choline ABC transporter ATP-binding protein [K02000; EC 7.6.2.9]
* A8A54_14860: glycine/betaine ABC transporter ATP-binding protein [K02000; EC 7.6.2.9]
* A8A54_20010: ABC transporter permease [K05845]
* A8A54_20015: ABC transporter permease [K05846]
* A8A54_20025: ABC transporter [K05846]
* A8A54_20020: amino acid ABC transporter ATP-binding protein [K05847; EC 7.6.2.9]
* A8A54_10550: ABC transporter ATP-binding protein [K10111; EC 7.5.2.-]
* A8A54_22695: sugar ABC transporter ATP-binding protein [K10111; EC 7.5.2.-]
* A8A54_22820: ABC transporter [K10111; EC 7.5.2.-]
* A8A54_00905: sugar ABC transporter ATP-binding protein [K10112; EC 7.5.2.-]
* A8A54_01075: glycerol-3-phosphate ABC transporter ATP-binding protein [K10112; EC 7.5.2.-]
* A8A54_01140: sugar ABC transporter ATP-binding protein [K10112; EC 7.5.2.-]
* A8A54_07030: glycerol-3-phosphate ABC transporter ATP-binding protein [K10112; EC 7.5.2.-]
* A8A54_14585: sugar ABC transporter ATP-binding protein [K10112; EC 7.5.2.-]
* A8A54_14880: ATP-binding protein [K10112; EC 7.5.2.-]
* A8A54_21080: sugar ABC transporter ATP-binding protein [K10112; EC 7.5.2.-]
* A8A54_23165: ABC transporter ATP-binding protein [K10112; EC 7.5.2.-]
* A8A54_23170: ABC transporter ATP-binding protein [K10112; EC 7.5.2.-]
* A8A54_23430: sugar ABC transporter ATP-binding protein [K10112; EC 7.5.2.-]
* A8A54_22945: sugar ABC transporter substrate-binding protein [K10117]
* A8A54_22950: ABC transporter permease [K10118]
* A8A54_22955: ABC transporter permease [K10119]
* A8A54_22805: sugar ABC transporter substrate-binding protein [K10227]
* A8A54_22810: sugar ABC transporter permease [K10228]
* A8A54_22815: sugar ABC transporter permease [K10229]
* A8A54_22975: ABC transporter ATP-binding protein [K10235]
* A8A54_22685: sugar ABC transporter permease [K10237]
* A8A54_22690: sugar ABC transporter permease [K10238]
* A8A54_07820: sugar ABC transporter substrate-binding protein [K10546]
* A8A54_07810: ABC transporter permease [K10547]
* A8A54_07815: ABC transporter ATP-binding protein [K10548; EC 7.5.2.-]
* A8A54_04725: ABC transporter substrate-binding protein [K02067]
* A8A54_04715: organic solvent ABC transporter permease [K02066]
* A8A54_04720: ABC transporter ATP-binding protein [K02065]
* A8A54_10220: BMP family ABC transporter substrate-binding protein [K07335]
* A8A54_11215: BMP family ABC transporter substrate-binding protein [K07335]
* A8A54_13275: BMP family ABC transporter substrate-binding protein [K07335]
* A8A54_16120: BMP family ABC transporter substrate-binding protein [K07335]
* A8A54_10235: ABC transporter permease [K23535]
* A8A54_11205: ABC transporter permease [K23535]
* A8A54_13265: sugar ABC transporter permease [K23535]
* A8A54_16130: ABC transporter [K23535]
* A8A54_10240: ABC transporter permease [K23536]
* A8A54_11200: ABC transporter permease [K23536]
* A8A54_13270: ABC transporter permease [K23536]
* A8A54_16135: ABC transporter permease [K23536]
* A8A54_10230: sugar ABC transporter ATP-binding protein [K23537]
* A8A54_11210: sugar ABC transporter ATP-binding protein [K23537]
* A8A54_13260: ABC transporter [K23537]
* A8A54_16125: ABC transporter ATP-binding protein [K23537]
* A8A54_14600: sugar ABC transporter substrate-binding protein [K17315]
* A8A54_14595: ABC transporter permease [K17316]
* A8A54_14590: sugar ABC transporter permease [K17317]
* A8A54_10130: ABC transporter substrate-binding protein [K10439]
* A8A54_12430: ribose ABC transporter substrate-binding protein [K10439]
* A8A54_14960: ABC transporter substrate-binding protein [K10439]
* A8A54_15715: sugar ABC transporter substrate-binding protein [K10439]
* A8A54_16230: ABC transporter substrate-binding protein [K10439]
* A8A54_16285: LacI family transcriptional regulator [K10439]
* A8A54_20105: LacI family transcriptional regulator [K10439]
* A8A54_22790: sugar ABC transporter substrate-binding protein [K10439]
* A8A54_10135: ABC transporter permease [K10440]
* A8A54_12410: ABC transporter permease [K10440]
* A8A54_12415: ABC transporter permease [K10440]
* A8A54_14970: ABC transporter permease [K10440]
* A8A54_14975: ABC transporter permease [K10440]
* A8A54_15705: ATPase [K10440]
* A8A54_16220: sugar ABC transporter permease [K10440]
* A8A54_16270: ABC transporter permease [K10440]
* A8A54_16280: ABC transporter permease [K10440]
* A8A54_20095: sugar ABC transporter [K10440]
* A8A54_22780: ribose ABC transporter permease [K10440]
* A8A54_10140: ABC transporter ATP-binding protein [K10441; EC 7.5.2.7]
* A8A54_12420: hypothetical protein [K10441; EC 7.5.2.7]
* A8A54_12425: ABC transporter [K10441; EC 7.5.2.7]
* A8A54_14965: ABC transporter ATP-binding protein [K10441; EC 7.5.2.7]
* A8A54_15710: ABC transporter [K10441; EC 7.5.2.7]
* A8A54_16225: lantibiotic ABC transporter permease [K10441; EC 7.5.2.7]
* A8A54_16275: ABC transporter ATP-binding protein [K10441; EC 7.5.2.7]
* A8A54_20100: D-xylose ABC transporter ATP-binding protein [K10441; EC 7.5.2.7]
* A8A54_22785: D-xylose ABC transporter ATP-binding protein [K10441; EC 7.5.2.7]
* A8A54_07850: sugar ABC transporter substrate-binding protein [K23508]
* A8A54_07860: sugar ABC transporter permease [K23509]
* A8A54_07865: sugar ABC transporter permease YjfF [K23509]
* A8A54_07855: sugar ABC transporter ATP-binding protein [K10820; EC 7.5.2.9]
* A8A54_10095: D-xylose ABC transporter substrate-binding protein [K10543]
* A8A54_10085: sugar ABC transporter permease [K10544]
* A8A54_10090: xylose ABC transporter ATP-binding protein [K10545; EC 7.5.2.10]
* A8A54_12205: sugar ABC transporter [K10552]
* A8A54_12210: ABC transporter permease [K10553]
* A8A54_12215: sugar ABC transporter ATP-binding protein [K10554]
* A8A54_13905: rhamnose ABC transporter substrate-binding protein [K10559]
* A8A54_13915: branched-chain amino acid ABC transporter permease [K10560]
* A8A54_13920: branched-chain amino acid ABC transporter permease [K10561]
* A8A54_13910: D-xylose ABC transporter ATP-binding protein [K10562; EC 7.5.2.-]
* A8A54_12295: D-ribose ABC transporter substrate-binding protein [K17202]
* A8A54_12345: D-ribose ABC transporter substrate-binding protein [K17202]
* A8A54_12290: sugar ABC transporter permease [K17203]
* A8A54_12330: sugar ABC transporter permease [K17203]
* A8A54_12285: sugar ABC transporter ATP-binding protein [K17204]
* A8A54_12335: sugar ABC transporter ATP-binding protein [K17204]
* A8A54_16530: sugar ABC transporter substrate-binding protein [K17205]
* A8A54_16535: sugar ABC transporter permease [K17206]
* A8A54_16540: D-xylose ABC transporter ATP-binding protein [K17207]
* A8A54_10930: hypothetical protein [K05813]
* A8A54_14365: sn-glycerol-3-phosphate ABC transporter substrate-binding protein [K05813]
* A8A54_10935: hypothetical protein [K05814]
* A8A54_14370: glycerol-3-phosphate transporter permease [K05814]
* A8A54_10940: ABC transporter permease [K05815]
* A8A54_14375: glycerol-3-phosphate transporter [K05815]
* ugpC (A8A54_10950): glycerol-3-phosphate transporter ATP-binding subunit [K05816; EC 7.6.2.10]
* A8A54_14380: sugar ABC transporter ATP-binding protein [K05816; EC 7.6.2.10]
* A8A54_17960: phosphonate ABC transporter substrate-binding protein [K02040]
* A8A54_17965: phosphate ABC transporter permease subunit PstC [K02037]
* A8A54_17970: phosphate ABC transporter, permease protein PstA [K02038]
* A8A54_17975: phosphate ABC transporter ATP-binding protein [K02036; EC 7.3.2.1]
* A8A54_05065: phosphonate ABC transporter substrate-binding protein [K02044]
* A8A54_12700: phosphonate ABC transporter substrate-binding protein [K02044]
* A8A54_05055: phosphonate ABC transporter, permease protein PhnE [K02042]
* A8A54_05060: phosphonate ABC transporter, permease protein PhnE [K02042]
* A8A54_05070: phosphonate ABC transporter ATP-binding protein [K02041; EC 7.3.2.2]
* A8A54_18960: ABC transporter [K10001]
* A8A54_18970: amino acid ABC transporter permease [K10002]
* A8A54_18965: glutamate ABC transporter permease [K10003]
* artP (A8A54_18975): arginine transporter ATP-binding subunit [K10004; EC 7.4.2.1]
* A8A54_10445: ABC transporter substrate-binding protein [K10018]
* A8A54_10490: ABC transporter substrate-binding protein [K10018]
* A8A54_18745: ABC transporter substrate-binding protein [K10018]
* A8A54_10455: ABC transporter permease [K10019]
* A8A54_18735: ABC transporter permease [K10019]
* A8A54_10460: ABC transporter permease [K10020]
* A8A54_18730: ABC transporter permease [K10020]
* A8A54_10450: amino acid transporter [K10021; EC 7.4.2.1]
* A8A54_18740: amino acid transporter [K10021; EC 7.4.2.1]
* A8A54_03190: amino acid ABC transporter substrate-bindnig protein [K09969]
* A8A54_03195: amino acid ABC transporter permease [K09970]
* A8A54_03200: amino acid ABC transporter permease [K09971]
* A8A54_03205: ABC transporter ATP-binding protein [K09972; EC 7.4.2.1]
* A8A54_15745: ABC transporter ATP-binding protein [K09972; EC 7.4.2.1]
* A8A54_14550: amino acid ABC transporter substrate-binding protein [K02424]
* A8A54_14555: cysteine ABC transporter permease [K10009]
* A8A54_14560: ATP-binding protein [K10010; EC 7.4.2.1]
* A8A54_06090: amino acid-binding protein [K01999]
* A8A54_07910: ABC transporter permease [K01999]
* A8A54_09075: branched chain amino acid ABC transporter substrate-binding protein [K01999]
* A8A54_09080: branched chain amino acid ABC transporter substrate-binding protein [K01999]
* A8A54_14170: branched-chain amino acid ABC transporter substrate-binding protein [K01999]
* A8A54_18390: branched chain amino acid ABC transporter substrate-binding protein [K01999]
* A8A54_22005: ABC transporter substrate-binding protein [K01999]
* A8A54_07925: ABC transporter permease [K01997]
* A8A54_09105: branched-chain amino acid ABC transporter permease LivH [K01997]
* A8A54_14175: branched-chain amino acid ABC transporter permease [K01997]
* A8A54_22010: ABC transporter permease [K01997]
* A8A54_07930: ABC transporter permease [K01998]
* A8A54_09100: branched-chain amino acid ABC transporter permease [K01998]
* A8A54_14180: branched-chain amino acid ABC transporter permease [K01998]
* A8A54_22015: ABC transporter permease [K01998]
* A8A54_07915: ABC transporter ATP-binding protein [K01995]
* A8A54_09095: branched-chain amino acid ABC transporter ATP-binding protein [K01995]
* A8A54_14185: ABC transporter ATP-binding protein [K01995]
* A8A54_22020: ABC transporter ATP-binding protein [K01995]
* A8A54_23040: ABC transporter ATP-binding protein [K01995]
* A8A54_07920: ABC transporter ATP-binding protein [K01996]
* A8A54_09090: ABC transporter ATP-binding protein [K01996]
* A8A54_14190: ABC transporter ATP-binding protein [K01996]
* A8A54_22025: ABC transporter ATP-binding protein [K01996]
* livF (A8A54_23035): ABC transporter ATP-binding protein [K01996]
* A8A54_04355: iron ABC transporter substrate-binding protein [K02073]
* A8A54_07940: ABC transporter substrate-binding protein [K02073]
* A8A54_14470: metal ABC transporter substrate-binding protein [K02073]
* A8A54_18135: metal ABC transporter substrate-binding protein [K02073]
* A8A54_07950: ABC transporter permease [K02072]
* A8A54_14460: DL-methionine transporter permease subunit [K02072]
* A8A54_07945: methionine ABC transporter ATP-binding protein [K02071]
* A8A54_14465: methionine ABC transporter ATP-binding protein [K02071]
* A8A54_13850: ABC transporter substrate-binding protein [K15580]
* A8A54_13855: ABC transporter substrate-binding protein [K15580]
* A8A54_13860: ABC transporter [K15581]
* A8A54_13865: peptide ABC transporter permease [K15582]
* A8A54_13870: microcin ABC transporter ATP-binding protein [K10823]
* A8A54_07480: peptide ABC transporter substrate-binding protein [K12368]
* A8A54_12955: peptide ABC transporter substrate-binding protein [K12368]
* A8A54_21985: peptide ABC transporter substrate-binding protein [K12368]
* A8A54_07475: peptide ABC transporter permease [K12369]
* A8A54_07470: peptide transporter [K12370]
* A8A54_07460: peptide ABC transporter ATP-binding protein [K12372]
* A8A54_18250: hypothetical protein [K13893]

The pathway described above: ABC transporters - Brucella pseudogrignonensis
KEGG pathway ops02010
Class: Environmental Information Processing > Membrane transport

The ATP-binding cassette (ABC) transporters form one of the largest known protein families, and are widespread in bacteria, archaea, and eukaryotes. They couple ATP hydrolysis to active transport of a wide variety of substrates such as ions, sugars, lipids, sterols, peptides, proteins, and drugs. The structure of a prokaryotic ABC transporter usually consists of three components; typically two integral membrane proteins each having six transmembrane segments, two peripheral proteins that bind and hydrolyze ATP, and a periplasmic (or lipoprotein) substrate-binding protein. Many of the genes for the three components form operons as in fact observed in many bacterial and archaeal genomes. On the other hand, in a typical eukaryotic ABC transporter, the membrane spanning protein and the ATP-binding protein are fused, forming a multi-domain protein with the membrane-spanning domain (MSD) and the nucleotide-binding domain (NBD).
